EMBL GEMs Spirochaeta cellobiosiphila DSM 17781, a genome-scale metabolic model of Spirochaeta cellobiosiphila DSM 17781: subsystems with one or two reactions
The model file names no subsystems; reactions are grouped by the subsystem or pathway that their identifiers have in BiGG, VMH, KEGG or MetaCyc, so a group may be only a fragment of its pathway.

- H2O + NAD+ + 2-Hydroxy-5-carboxymethylmuconate-Semialdehyde => 2 H+ + NADH + 5-Carboxymethyl-2-hydroxymuconate in the cytosol. 4 carboxy 2 hydroxymuconate 6 semialdehyde dehydrogenase (EC 1.2.1.60), no gene assigned.
- 2-Hydroxyhepta-2-4-dienedioate <=> 2-Oxohept-3-ene-1,7-dioate in the cytosol. 2-hydroxyhepta-2,4-diene-1,7-dioate isomerase, encoded by WP_028973675.1.
Subsystem: Tyrosine metabolism

- N-Acetyl-D-glucosamine 6-phosphate <=> N-Acetyl-D-glucosamine 1-phosphate in the cytosol. Phosphoacetylglucosamine mutase (EC 5.4.2.3), no gene assigned.
Subsystem: Aminosugars metabolism

- Crotonoyl-CoA + H+ + NADH => Butanoyl-CoA + NAD+ in the cytosol. Acyl-CoA dehydrogenase (butanoyl-CoA) (EC 1.3.99.2), encoded by WP_028972818.1.
- H+ + Trans-Hex-2-enoyl-CoA + NADH => Hexanoyl-CoA (n-C6:0CoA) + NAD+ in the cytosol. Acyl-CoA dehydrogenase (hexanoyl-CoA) (EC 1.3.1.44), encoded by WP_028972818.1.
Subsystem: Fatty Acid Degradation

- Acyl carrier protein + H2O => Apoprotein + H+ + Pantetheine 4'-phosphate in the cytosol. [acyl-carrier-protein] phosphodiesterase (EC 3.1.4.14), encoded by WP_028973845.1.
Subsystem: Vitamins & Cofactor Biosynthesis

- ATP + CoA + Propionate (n-C3:0) => AMP + Propanoyl-CoA + Diphosphate in the cytosol. Acetyl-CoA synthase (propionate) (EC 6.2.1.17), no gene assigned.
Subsystem: Propanoate metabolism

- Acetyl phosphate + H2O => Acetate + H+ + Phosphate in the cytosol. Acylphosphatase (2) (EC 3.6.1.7), encoded by WP_028972742.1.
Subsystem: Pyruvate Met

- DAMP + DATP <=> 2 DADP in the cytosol. Adenylate kinase (d form), encoded by WP_028974081.1.
- ATP + H+ + Sulfate => Adenosine 5'-phosphosulfate + Diphosphate in the cytosol. Sulfate adenylyltransferase (EC 2.7.7.4), encoded by WP_028973822.1 and WP_028973824.1.
Subsystem: Nucleotides

- 5-amino-1-(5-phospho-D-ribosyl)imidazole + H2O => 4-Amino-5-hydroxymethyl-2-methylpyrimidine + Glycolaldehyde + 0.5 O2 + Phosphate in the cytosol. 4 amino 5 hydroxymethyl 2 methylpyrimidine synthetase, no gene assigned.
- Dethiobiotin + 2 Sulfur => Biotin + H+ + Hydrogen sulfide in the cytosol. Biotin synthase (EC 2.8.1.6), no gene assigned.
Subsystem: Coenzymes and prosthetic groups

- 5-amino-1-(5-phospho-D-ribosyl)imidazole + CO2 <=> 5-amino-1-(5-phospho-D-ribosyl)imidazole-4-carboxylate + H+ in the cytosol. Phosphoribosylaminoimidazole carboxylase (EC 4.1.1.21), encoded by WP_028972427.1 and WP_028972428.1.
Subsystem: IMP Biosynthesis

- D-Glyceraldehyde + H+ + NADPH => Glycerol + NADP+ in the cytosol. Alcohol dehydrogenase  glycerol  NADP (EC 1.1.1.72), encoded by WP_028972970.1 or WP_053228027.1.
- D-Glyceraldehyde + H2O + NAD+ => (R)-Glycerate + 2 H+ + NADH in the cytosol. D-Glyceraldehyde dehydrogenase (EC 1.2.1.3), encoded by WP_037572159.1.
Subsystem: Glycerolipid metabolism

- Formaldehyde + H2O + NAD+ => Formate + 2 H+ + NADH in the cytosol. Aldehyde dehydrogenase  formaldehyde  NAD (EC 1.2.1.46), encoded by WP_028974203.1.
Subsystem: Redox Metabolism

- H2O + NAD+ + Indole 3 acetaldehyde => 2 H+ + NADH + Indole 3 acetate in the cytosol. Aldehyde dehydrogenase (indole-3-acetaldehyde, NAD) (EC 1.2.1.3), encoded by WP_037572159.1.
- 2-Oxoglutarate + L-Tryptophan <=> L-Glutamate + Indolepyruvate in the cytosol. Tryptophan transaminase (EC 2.6.1.27), encoded by WP_028973092.1 or WP_028973701.1 or WP_028974978.1 or WP_028975213.1.
Subsystem: Tryptophan metabolism

- Betaine aldehyde + H2O + NADP+ => Glycine betaine + 2 H+ + NADPH in the cytosol. Betaine-aldehyde dehydrogenase (EC 1.2.1.8), no gene assigned.
Subsystem: Alternate Carbon and Nitrogen source, Amines and Polyamines Metabolism

- CoA + 4 H+ + O-Succinylbenzoyl-CoA <=> Succinyl-CoA + Benzoyl-CoA in the cytosol. Benzoylsuccinyl-CoA thiolase, no gene assigned.
- 4 H+ + Succinyl-CoA + Benzoate <=> Succinate + Benzoyl-CoA in the cytosol. Succinyl:benzoate CoA transferase, no gene assigned.
Subsystem: Aromatic Compound degradation

- Phosphate + Cellobiose <=> D-Glucose 1-phosphate + D-Glucose in the cytosol. Cellobiose phosphorylase (EC 2.4.1.20), encoded by WP_028974760.1.
Subsystem: Cellulose Metabolism

- Choline + NAD+ => Betaine aldehyde + H+ + NADH in the cytosol. Choline dehydrogenase (EC 1.1.1.1), encoded by WP_028972823.1.
- D-Alanine + H2O + O2 => Hydrogen peroxide + Ammonium + Pyruvate in the cytosol. D amino acid oxidase (EC 1.4.3.3), encoded by WP_028974485.1.
Subsystem: Other Amino Acid Metabolism

- Choline + FAD => Betaine aldehyde + FADH2 in the cytosol. Choline dehydrogenase  FAD dependent (EC 1.1.99.1), encoded by WP_028974592.1.
Subsystem: Other function

- H+ [extracellular space] + Chorismate [extracellular space] <=> Chorismate [cytosol] + H+ [cytosol]. Chorismate transport inout via proton symport, no gene assigned.
Subsystem: Secondary transporters

- ATP + Deoxyadenosine => ADP + DAMP + H+ in the cytosol. Deoxyadenosine kinase (EC 2.7.1.76), encoded by WP_028974389.1.
- ATP + IDP => ADP + ITP in the cytosol. Nucleoside diphosphate kinase  ATPIDP (EC 2.7.4.6), encoded by WP_037570725.1.
Subsystem: Purine metabolism

- 2,3-Dihydrodipicolinate + H+ + NADH <=> NAD+ + 2,3,4,5-Tetrahydrodipicolinate in the cytosol. Dihydrodipicolinate reductase (NADH) reversible (EC 1.3.1.26), encoded by WP_028974092.1.
Subsystem: Lysine biosynthesis

- GTP + 3 H2O => Formate + 2 H+ + Diphosphate + 2 5 Diamino 6 hydroxy 4 5 phosphoribosylamino pyrimidine in the cytosol. GTP cyclohydrolase II, encoded by WP_083963553.1.
- H+ + H2O + 2 5 Diamino 6 hydroxy 4 5 phosphoribosylamino pyrimidine => 5-Amino-6-(5'-phosphoribosylamino)uracil + Ammonium in the cytosol. Diaminohydroxyphosphoribosylaminopyrimidine deaminase, encoded by WP_083963552.1.
Subsystem: Riboflavin metabolism

- 5,6-dihydrouracil + NADP+ <=> H+ + NADPH + Uracil in the cytosol. Dihydrouracil dehydrogenase (NADP) (EC 1.3.1.2), encoded by WP_028975421.1.
Subsystem: Pyrimidine catabolism

- ATP + CoA + Hexadecanoate (n-C16:0) => AMP + Palmitoyl-CoA (n-C16:0CoA) + Diphosphate in the cytosol. Fatty acid  CoA ligase  hexadecanoate (EC 6.2.1.3), encoded by WP_028974918.1.
Subsystem: Fatty acid activation

- D-Fructose 1-phosphate <=> Dihydroxyacetone phosphate + D-Glyceraldehyde in the cytosol. D Fructose 1 phosphate D glyceraldehyde 3 phosphate lyase (EC 4.1.2.13), no gene assigned.
Subsystem: Fructose and mannose metabolism

- Methanesulfonate + O2 + Flavin mononucleotide reduced => Formaldehyde + FMN + H+ + H2O + Sulfite in the cytosol. FmnRD dependent monooxygenase  methanesulfonate, no gene assigned.
Subsystem: Phosphate and sulfur

- 5,6,7,8-Tetrahydrofolate + S Aminomethyldihydrolipoylprotein => 5,10-Methylenetetrahydrofolate + Ammonium + Dihydrolipolprotein in the cytosol. Glycine cleavage complex (EC 2.1.2.10), encoded by WP_083963608.1.
Subsystem: One carbon pool by folate

- 3 H2O + Beta-1,3/1,4-glucan (Barley, n=4, Glc beta1->3,4 Glc) => 4 D-Glucose in the cytosol. Glucan hydrolysis by beta-1,4- and beta-1,3 glucosidase, encoded by WP_028972872.1 or WP_028974246.1.
- 5 H2O + Beta-1,3/1,4-glucan (Barley, n=6, Glc beta1->3,4 Glc) => 6 D-Glucose in the cytosol. Glucan hydrolysis by beta-1,4- and beta-1,3 glucosidase, encoded by WP_028972872.1 or WP_028974246.1.
Subsystem: Glucan Metabolism

- 1124 H2O + Glycogen (n=1500 repeat units) (glc alpha 1,4/6 glc) => 750 D-Glucose + 375 Maltose in the extracellular space. Glycogen hydrolysis by samylases, encoded by WP_053228273.1.
Subsystem: Glycogen Metabolism

- 2 Reduced glutathione + Hydrogen peroxide => Oxidized glutathione + 2 H2O in the cytosol. Glutathione peridoxase (EC 1.11.1.9), encoded by WP_028974787.1.
Subsystem: Glutathione metabolism

- 2 H+ + NADH + Hydroxylamine => H2O + NAD+ + Ammonium in the cytosol. Hydroxylamine reductase (EC 1.7.99.1), encoded by WP_028972890.1.
- Nitrate + Reduced thioredoxin => H2O + Nitrite + Oxidized thioredoxin in the cytosol. NTRARz, encoded by WP_028974349.1.
Subsystem: Nitrite metabolism

- 3-hydroxycinnamic acid [extracellular space] + H+ [extracellular space] <=> 3-hydroxycinnamic acid [cytosol] + H+ [cytosol]. 3-hydroxycinnamic acid transport via proton symport, reversible, no gene assigned.
Subsystem: Putative Transporters

- CO2 + H2O <=> H+ + Bicarbonate in the cytosol. HCO3 equilibration reaction (EC 4.2.1.1), spontaneous (no gene).
Subsystem: Butanoate metabolism

- Acetyl-CoA + 17 H+ + 6 Malonyl-CoA + 12 NADPH => 6 CO2 + 7 CoA + 5 H2O + 12 NADP+ + Tetradecanoate (n-C14:0) in the cytosol. B-ketoacyl synthetase (n-C14:0) (EC 2.3.1.41), encoded by WP_028972935.1 and WP_028975105.1.
Subsystem: Lipids

- Acetyl-CoA + 20 H+ + 7 Malonyl-CoA + 14 NADPH => 7 CO2 + 8 CoA + 6 H2O + Hexadecanoate (n-C16:0) + 14 NADP+ in the cytosol. B-ketoacyl synthetase (palmitate, n-C16:0) (EC 2.3.1.85), encoded by WP_028972935.1 and WP_028975105.1.
Subsystem: Fatty acid elongation

- H2O + Laminaribiose => 2 D-Glucose in the cytosol. Laminaribiase, encoded by WP_028974246.1.
- 14 H2O + Laminarin (n=30 repeat units, beta -1,3 glc) => 15 Laminaribiose in the extracellular space. Laminarinase (extracellular), encoded by WP_028972872.1.
Subsystem: Laminarine Metabolism

- D-Glucose 6-phosphate => 1D-myo-Inositol 1-phosphate in the cytosol. Myo Inositol 1 phosphate synthase (EC 5.5.1.4), no gene assigned.
Subsystem: Inositol phosphate metabolism

- H+ + Nicotinate + 5-Phospho-alpha-D-ribose 1-diphosphate => Nicotinate D-ribonucleotide + Diphosphate in the cytosol. NAPRTase (EC 2.4.2.11), encoded by WP_028974924.1.
Subsystem: Nicotinate and nicotinamide metabolism

- H+ + Ammonia <=> Ammonium in the cytosol. Ammomnium proton dissociation, spontaneous (no gene).
Subsystem: Other

- ATP + H2O => ADP + H+ + Phosphate in the cytosol. Nucleoside-triphosphatase (ATP) (EC 3.6.4.9), encoded by WP_028975151.1 or WP_053228188.1 or WP_083963693.1.
- ATP + H2O => ADP + H+ + Phosphate in the cytosol. ATP maintenance requirement (EC 3.6.1.15, 3.6.1.3, 3.6.1.5), spontaneous (no gene).
Subsystem: Biomass and maintenance functions

- 5 H+ + Nitrite + 2 Ferredoxin (reduced form 4:2) => H2O + 2 Ferredoxin (oxidized form 4:2) + Hydroxylamine in the cytosol. Nitrite Reductase (hydroxylamine forming), no gene assigned.
Subsystem: Nitrate Reduction Pathway

- H+ + Oxalate => CO2 + Formate in the cytosol. Oxalate decarboxylase (EC 4.1.1.2), encoded by WP_028975488.1.
Subsystem: Photorespiration/Glyoxylate Degredation

- ATP + Bicarbonate + Pyruvate => ADP + H+ + Oxaloacetate + Phosphate in the cytosol. Pyruvate carboxylase (EC 6.4.1.1), encoded by WP_028972723.1 and WP_083963791.1.
- NAD+ + Dihydrolipoamide => H+ + NADH + Lipoamide in the cytosol. Pyruvate dehydrogenase (dihydrolipoamide dehydrogenase) reversible (EC 1.8.1.4), encoded by WP_028972458.1.
Subsystem: TCA cycle

- H+ + Pyruvate + Lipoamide => CO2 + S-Acetyldihydrolipoamide in the cytosol. Pyruvate dehydrogenase (lipoamide) (EC 1.2.4.1), encoded by WP_028972458.1.
- CoA + S-Acetyldihydrolipoamide <=> Acetyl-CoA + Dihydrolipoamide in the cytosol. Pyruvate dehydrogenase (dihydrolipoamide) reversible (EC 2.3.1.12), no gene assigned.
Subsystem: Gluconeogenesis

- ATP + Diphosphate => ADP + Inorganic triphosphate in the cytosol. Polyphosphate kinase, encoded by WP_028972651.1.
Subsystem: Respiration

- H2O + Raffinose => D-Fructose + Melibiose in the cytosol. Raffinose hydrolyzing enzyme (EC 3.2.1.26), encoded by WP_028974398.1.
Subsystem: Raffinose Metabolism

- H2O + Raffinose => D-Fructose + Melibiose in the periplasm. Raffinose hydrolase (EC 3.2.1.26), encoded by WP_028974398.1.
Subsystem: Alternate Carbon source

- D-Fructose 6-phosphate + UDPglucose => H+ + Sucrose 6-phosphate + UDP in the cytosol. Sucrose phosphate synthase (EC 2.4.1.14), encoded by WP_028973461.1.
Subsystem: Glycogen and sucrose metabolism

- H+ + NADPH + Succinyl-CoA <=> CoA + NADP+ + Succinic semialdehyde in the cytosol. Succinyl-coA reductase (NADPH) (EC 1.2.1.76), no gene assigned.
Subsystem: Oxidoreduction of electron transfer metabolites

- Succinate [cytosol] + Fumarate [extracellular space] <=> Fumarate [cytosol] + Succinate [extracellular space]. Succinate:fumarate antiporter, no gene assigned.
Subsystem: FUM transport

- 8 H+ + Sulfite + 6 Reduced ferredoxin => 3 H2O + Hydrogen sulfide + 6 Oxidized ferredoxin in the cytosol. Ferredoxin-sulfite reductase (EC 1.8.7.1), no gene assigned.
Subsystem: Sulfur Cysteine and methionine metabolism

- DTDP-L-rhamnose + NADP+ <=> DTDP-4-dehydro-6-deoxy-L-mannose + H+ + NADPH in the cytosol. DTDP-4-dehydrorhamnose reductase (EC 1.1.1.133), encoded by WP_028973385.1.
Subsystem: Lipopolysaccharide biosynthesis

- Hydrogen peroxide + Reduced thioredoxin => 2 H2O + Oxidized thioredoxin in the cytosol. Hydrogen peroxide reductase (thioredoxin) (EC 1.11.1.16), encoded by (WP_028972585.1 and WP_028972762.1) or (WP_028972585.1 and WP_028973172.1) or (WP_028973818.1 and WP_028974752.1).
Subsystem: Cofactor and Prosthetic Group Metabolism

- ATP [cytosol] + H2O [cytosol] + L-Threonine [extracellular space] => ADP [cytosol] + H+ [cytosol] + Phosphate [cytosol] + L-Threonine [cytosol]. L-threonine transport via ABC system, encoded by WP_028972568.1 and WP_028972569.1 and WP_028972570.1 and WP_028972571.1 and WP_028972572.1.
Subsystem: ATP-driven transport

- DUMP + Reduced FMN + 5,10-Methylenetetrahydrofolate => DTMP + FMN + 5,6,7,8-Tetrahydrofolate in the cytosol. TMDSf (EC 2.1.1.45), no gene assigned.
Subsystem: Nucleotide interconversion

- H2O + Thiamin => 4-Amino-5-hydroxymethyl-2-methylpyrimidine + 4-Methyl-5-(2-hydroxyethyl)-thiazole + H+ in the cytosol. Thiaminase (EC 3.5.99.2), no gene assigned.
Subsystem: Thiamine metabolism